Set: GONG_MIR477
Species: Gossypium raimondii
Database: PlantGSEA
Description: Predicted targets of miR477

Genes (24):
- Gorai.001G125200
- Gorai.001G130200
- Gorai.001G256300
- Gorai.002G082600
- Gorai.002G232800
- Gorai.003G022900
- Gorai.004G000800
- Gorai.005G099000
- Gorai.005G246400
- Gorai.005G264600
- Gorai.005G265000
- Gorai.006G195000
- Gorai.006G270800
- Gorai.007G103200
- Gorai.007G166300
- Gorai.007G211400
- Gorai.008G174800
- Gorai.009G053100
- Gorai.009G432600
- Gorai.011G062600
- Gorai.011G105000
- Gorai.011G139400
- Gorai.013G037300
- Gorai.013G151200
